Organism: Varroa destructor. Proteins placed by automatic annotation (unreviewed entries).

Member: triacylglycerol lipase (EC 3.1.1.3); hormone-sensitive lipase (EC 3.1.1.79). Genes: LOC111243951 (A0A7M7J2N4)
  a triacylglycerol + H2O = a diacylglycerol + a fatty acid + H(+) [RHEA:12044]
  1-(9Z-octadecenoyl)-glycerol + H2O = glycerol + (9Z)-octadecenoate + H(+) [RHEA:38487]
  1,2,3-tri-(9Z-octadecenoyl)-glycerol + H2O = di-(9Z)-octadecenoylglycerol + (9Z)-octadecenoate + H(+) [RHEA:38575]
  1,2-di-(9Z-octadecenoyl)-glycerol + (9Z)-octadecenoate + H(+) = 1,2,3-tri-(9Z-octadecenoyl)-glycerol + H2O [RHEA:38379]
  2-(9Z-octadecenoyl)-glycerol + H2O = glycerol + (9Z)-octadecenoate + H(+) [RHEA:38491]
  2-(5Z,8Z,11Z,14Z-eicosatetraenoyl)-glycerol + H2O = glycerol + (5Z,8Z,11Z,14Z)-eicosatetraenoate + H(+) [RHEA:26132]
  1,3-di-(9Z-octadecenoyl)-glycerol + H2O = 1-(9Z-octadecenoyl)-glycerol + (9Z)-octadecenoate + H(+) [RHEA:39939]
  a diacylglycerol + H2O = a monoacylglycerol + a fatty acid + H(+) [RHEA:32731]
  2,3-di-(9Z)-octadecenoyl-sn-glycerol + H2O = 2-(9Z-octadecenoyl)-glycerol + (9Z)-octadecenoate + H(+) [RHEA:38383]
  1,2-di-(9Z-octadecenoyl)-glycerol + H2O = 2-(9Z-octadecenoyl)-glycerol + (9Z)-octadecenoate + H(+) [RHEA:38659]
  1,2-di-(9Z-octadecenoyl)-glycerol + H2O = (9Z-octadecenoyl)-glycerol + (9Z)-octadecenoate + H(+) [RHEA:38455]
  all-trans-retinyl hexadecanoate + H2O = all-trans-retinol + hexadecanoate + H(+) [RHEA:13933]
  1-O-hexadecyl-2-acetyl-sn-glycerol + H2O = 1-O-hexadecyl-sn-glycerol + acetate + H(+) [RHEA:38563]
  1,2-di-(9Z-octadecenoyl)-sn-glycerol + H2O = (9Z-octadecenoyl)-glycerol + (9Z)-octadecenoate + H(+) [RHEA:39935]
  a monoacylglycerol + H2O = glycerol + a fatty acid + H(+) [RHEA:15245]
  cholesteryl (9Z-octadecenoate) + H2O = cholesterol + (9Z)-octadecenoate + H(+) [RHEA:33875]
Member: triacylglycerol lipase (EC 3.1.1.3); hormone-sensitive lipase (EC 3.1.1.79). Genes: LOC111243951 (A0A7M7J2P8)
  a triacylglycerol + H2O = a diacylglycerol + a fatty acid + H(+) [RHEA:12044]
  1-(9Z-octadecenoyl)-glycerol + H2O = glycerol + (9Z)-octadecenoate + H(+) [RHEA:38487]
  1,2,3-tri-(9Z-octadecenoyl)-glycerol + H2O = di-(9Z)-octadecenoylglycerol + (9Z)-octadecenoate + H(+) [RHEA:38575]
  2-(9Z-octadecenoyl)-glycerol + H2O = glycerol + (9Z)-octadecenoate + H(+) [RHEA:38491]
  1,2-di-(9Z-octadecenoyl)-glycerol + (9Z)-octadecenoate + H(+) = 1,2,3-tri-(9Z-octadecenoyl)-glycerol + H2O [RHEA:38379]
  2-(5Z,8Z,11Z,14Z-eicosatetraenoyl)-glycerol + H2O = glycerol + (5Z,8Z,11Z,14Z)-eicosatetraenoate + H(+) [RHEA:26132]
  a monoacylglycerol + H2O = glycerol + a fatty acid + H(+) [RHEA:15245]
  2,3-di-(9Z)-octadecenoyl-sn-glycerol + H2O = 2-(9Z-octadecenoyl)-glycerol + (9Z)-octadecenoate + H(+) [RHEA:38383]
  1,2-di-(9Z-octadecenoyl)-glycerol + H2O = 2-(9Z-octadecenoyl)-glycerol + (9Z)-octadecenoate + H(+) [RHEA:38659]
  1,2-di-(9Z-octadecenoyl)-glycerol + H2O = (9Z-octadecenoyl)-glycerol + (9Z)-octadecenoate + H(+) [RHEA:38455]
  1,2-di-(9Z-octadecenoyl)-sn-glycerol + H2O = (9Z-octadecenoyl)-glycerol + (9Z)-octadecenoate + H(+) [RHEA:39935]
  a diacylglycerol + H2O = a monoacylglycerol + a fatty acid + H(+) [RHEA:32731]
  all-trans-retinyl hexadecanoate + H2O = all-trans-retinol + hexadecanoate + H(+) [RHEA:13933]
  1-O-hexadecyl-2-acetyl-sn-glycerol + H2O = 1-O-hexadecyl-sn-glycerol + acetate + H(+) [RHEA:38563]
  cholesteryl (9Z-octadecenoate) + H2O = cholesterol + (9Z)-octadecenoate + H(+) [RHEA:33875]
  1,3-di-(9Z-octadecenoyl)-glycerol + H2O = 1-(9Z-octadecenoyl)-glycerol + (9Z)-octadecenoate + H(+) [RHEA:39939]
Member: triacylglycerol lipase (EC 3.1.1.3); hormone-sensitive lipase (EC 3.1.1.79). Genes: LOC111243951 (A0A7M7J2Y0)
  a triacylglycerol + H2O = a diacylglycerol + a fatty acid + H(+) [RHEA:12044]
  1-(9Z-octadecenoyl)-glycerol + H2O = glycerol + (9Z)-octadecenoate + H(+) [RHEA:38487]
  1,2,3-tri-(9Z-octadecenoyl)-glycerol + H2O = di-(9Z)-octadecenoylglycerol + (9Z)-octadecenoate + H(+) [RHEA:38575]
  2-(9Z-octadecenoyl)-glycerol + H2O = glycerol + (9Z)-octadecenoate + H(+) [RHEA:38491]
  1,2-di-(9Z-octadecenoyl)-glycerol + (9Z)-octadecenoate + H(+) = 1,2,3-tri-(9Z-octadecenoyl)-glycerol + H2O [RHEA:38379]
  2-(5Z,8Z,11Z,14Z-eicosatetraenoyl)-glycerol + H2O = glycerol + (5Z,8Z,11Z,14Z)-eicosatetraenoate + H(+) [RHEA:26132]
  cholesteryl (9Z-octadecenoate) + H2O = cholesterol + (9Z)-octadecenoate + H(+) [RHEA:33875]
  1,3-di-(9Z-octadecenoyl)-glycerol + H2O = 1-(9Z-octadecenoyl)-glycerol + (9Z)-octadecenoate + H(+) [RHEA:39939]
  1,2-di-(9Z-octadecenoyl)-glycerol + H2O = (9Z-octadecenoyl)-glycerol + (9Z)-octadecenoate + H(+) [RHEA:38455]
  2,3-di-(9Z)-octadecenoyl-sn-glycerol + H2O = 2-(9Z-octadecenoyl)-glycerol + (9Z)-octadecenoate + H(+) [RHEA:38383]
  1,2-di-(9Z-octadecenoyl)-glycerol + H2O = 2-(9Z-octadecenoyl)-glycerol + (9Z)-octadecenoate + H(+) [RHEA:38659]
  a diacylglycerol + H2O = a monoacylglycerol + a fatty acid + H(+) [RHEA:32731]
  1,2-di-(9Z-octadecenoyl)-sn-glycerol + H2O = (9Z-octadecenoyl)-glycerol + (9Z)-octadecenoate + H(+) [RHEA:39935]
  all-trans-retinyl hexadecanoate + H2O = all-trans-retinol + hexadecanoate + H(+) [RHEA:13933]
  1-O-hexadecyl-2-acetyl-sn-glycerol + H2O = 1-O-hexadecyl-sn-glycerol + acetate + H(+) [RHEA:38563]
  a monoacylglycerol + H2O = glycerol + a fatty acid + H(+) [RHEA:15245]

Pathway: triacylglycerol degradation (glycerolipid metabolism) in Varroa destructor.
